# Protein biosynthesis > ribosome biogenesis > small ribosomal subunit (SSU) > SSU processome > pre-40S ribosomal subunit nuclear assembly > UtpA module > assembly factor (SWA1)

Organism: Spirodela polyrhiza
Source: MapMan bin assignment (MapMan store resource 545)

Genes assigned to this bin (1):
- spipo8g0065100

Identifier: 17.1.3.2.1.2.3
Parent bin: Protein biosynthesis > ribosome biogenesis > small ribosomal subunit (SSU) > SSU processome > pre-40S ribosomal subunit nuclear assembly > UtpA module
